Carbohydrate-active enzymes of one genome, by CAZy family (locus or protein name [GenBank protein]).
Glycoside Hydrolases (GH) in 122 proteins; GlycosylTransferases (GT) in 81 proteins; Carbohydrate Esterases (CE) in 15 proteins; Auxiliary Activitys (AA) in 4 proteins; Carbohydrate-Binding Modules (CBM) in 72 proteins

GH1
  GCE86_17980 [QGL51459.1]
  GCE86_10605 [QGL47438.1]
  GCE86_15185 [QGL48247.1]
  GCE86_02545 [QGL46029.1]
GH2
  GCE86_00585 [QGL45670.1]
  GCE86_09470 [QGL47244.1]
GH3
  GCE86_12725 [QGL47812.1]
  GCE86_00345 [QGL45627.1]
  GCE86_14490 [QGL48128.1]
  GCE86_18080 [QGL48756.1]
  GCE86_12645 [QGL47796.1]
  GCE86_09765 [QGL51311.1]
  GCE86_04600 [QGL46395.1]
GH5+CBM2
  GCE86_01920 [QGL45915.1]
GH6
  GCE86_09175 [QGL47201.1]
  GCE86_12585 [QGL51367.1]
GH6+CBM2
  GCE86_10015 [QGL47337.1]
GH9+CBM3+CBM2
  GCE86_02590 [QGL46037.1]
GH10
  GCE86_14520 [QGL48133.1]
GH10+CBM13
  GCE86_05920 [QGL51242.1]
  GCE86_14620 [QGL48151.1]
GH10+CBM2
  GCE86_12435 [QGL47762.1]
GH11+CBM2
  GCE86_14480 [QGL48126.1]
GH12+CBM2
  GCE86_00015 [QGL45574.1]
GH13
  GCE86_18240 [QGL48784.1]
  GCE86_07320 [QGL46882.1]
  GCE86_20515 [QGL49190.1]
  GCE86_06485 (TreY) [QGL46726.1]
  GCE86_19960 [QGL49088.1]
  GCE86_04035 [QGL46291.1]
  GCE86_29310 [QGL50763.1]
GH13+CBM41+CBM41+CBM48+GH13
  GCE86_15645 (PulA) [QGL48332.1]
GH15
  GCE86_04415 [QGL46360.1]
  GCE86_09860 [QGL47309.1]
  GCE86_10570 [QGL47433.1]
  GCE86_17820 [QGL48714.1]
  GCE86_19520 (OtsB) [QGL51487.1]
  GCE86_06915 [QGL46804.1]
GH16+CBM13
  GCE86_12730 [QGL47813.1]
GH16+CBM6
  GCE86_20535 [QGL49194.1]
GH18
  GCE86_14185 [QGL48072.1]
  GCE86_08525 [QGL51290.1]
GH18+CBM13
  GCE86_03650 [QGL46221.1]
GH20
  GCE86_09465 [QGL47243.1]
  GCE86_18665 [QGL48860.1]
GH25
  GCE86_29690 [QGL50833.1]
  GCE86_13835 [QGL48009.1]
GH25+CBM92+CBM92
  GCE86_03170 [QGL46134.1]
GH26
  GCE86_14105 [QGL48057.1]
  GCE86_24990 [QGL49986.1]
  GCE86_14100 [QGL51387.1]
  GCE86_14095 [QGL51386.1]
GH27+CBM13
  GCE86_14545 [QGL48137.1]
GH30+CBM13
  GCE86_10600 [QGL51327.1]
GH36
  GCE86_02860 [QGL46082.1]
GH38
  GCE86_03355 [QGL46169.1]
GH42
  GCE86_02880 [QGL46086.1]
GH43
  GCE86_22690 [QGL49585.1]
  GCE86_13115 [QGL47882.1]
GH43+CBM6+CBM22
  GCE86_14605 [QGL48149.1]
GH51
  GCE86_22670 [QGL49581.1]
GH51+CBM2
  GCE86_07380 [QGL46892.1]
GH55
  GCE86_28690 [QGL50652.1]
GH63
  GCE86_06045 [QGL46649.1]
GH65
  GCE86_26895 [QGL50329.1]
  GCE86_28290 [QGL50581.1]
GH87
  GCE86_07295 [QGL46877.1]
GH87+CBM32+CBM32
  GCE86_07325 [QGL46883.1]
GH92+CBM32
  GCE86_12390 [QGL47755.1]
GH114
  GCE86_00970 [QGL51165.1]
GH116+CBM38+CBM38+GH116
  GCE86_08480 [QGL51288.1]
GH133
  GCE86_15305 [QGL48269.1]
GH171
  GCE86_16945 [QGL51434.1]
GH172
  GCE86_08490 [QGL47082.1]
GH176
  GCE86_12120 [QGL47704.1]
  GCE86_19800 [QGL49056.1]
  GCE86_23170 [QGL49670.1]
  GCE86_01590 [QGL45852.1]
  GCE86_03740 [QGL46238.1]
  GCE86_06300 [QGL46694.1]
  GCE86_07105 [QGL46841.1]
  GCE86_09380 [QGL47229.1]
GH184
  GCE86_06210 [QGL46680.1]
  GCE86_04280 [QGL46336.1]
  GCE86_06365 [QGL51249.1]
  GCE86_24015 [QGL49824.1]
  GCE86_11550 [QGL47608.1]
  GCE86_20200 [QGL49131.1]
  GCE86_20250 [QGL49141.1]
  GCE86_06840 [QGL46792.1]
  GCE86_11495 [QGL47598.1]
  GCE86_00310 [QGL45620.1]
  GCE86_30770 [QGL51036.1]
  GCE86_22970 [QGL49635.1]
  GCE86_06230 [QGL46683.1]
  GCE86_02725 [QGL46056.1]
  GCE86_08860 [QGL47151.1]
  GCE86_18900 [QGL48902.1]
  GCE86_11555 [QGL47609.1]
GHnc
  GCE86_22730 [QGL49592.1]
  GCE86_16120 [QGL48417.1]
  GCE86_03730 [QGL46236.1]
  GCE86_24925 [QGL49974.1]
  GCE86_15300 [QGL48268.1]
  GCE86_14285 (fragment) [QGL48090.1]
GHnc+CBM50
  GCE86_12640 [QGL47795.1]
GT1
  GCE86_14315 [QGL48095.1]
  GCE86_24945 (fragment) [QGL49977.1]
  GCE86_24940 (fragment) [QGL51562.1]
GT2
  GCE86_06420 [QGL46714.1]
  GCE86_24845 [QGL49959.1]
  GCE86_14110 [QGL51388.1]
  GCE86_18075 (fragment) [QGL51460.1]
  GCE86_28250 [QGL50573.1]
  GCE86_05570 [QGL46569.1]
  GCE86_14785 [QGL48180.1]
  GCE86_14685 [QGL48163.1]
  GCE86_27665 [QGL50465.1]
  GCE86_10880 [QGL47485.1]
  GCE86_03815 [QGL46251.1]
  GCE86_05465 [QGL46554.1]
  GCE86_16870 [QGL48550.1]
  GCE86_05470 [QGL51232.1]
  GCE86_07220 [QGL46864.1]
  GCE86_03970 [QGL46279.1]
  GCE86_04515 [QGL46378.1]
  GCE86_24930 [QGL49975.1]
GT4
  GCE86_06285 [QGL51248.1]
  GCE86_05480 [QGL46556.1]
  GCE86_12965 [QGL47855.1]
  GCE86_00150 [QGL45596.1]
  GCE86_04040 (GlgA) [QGL46292.1]
  GCE86_00155 [QGL45597.1]
  GCE86_13985 [QGL48036.1]
  GCE86_02450 [QGL46013.1]
  GCE86_15310 [QGL48270.1]
  GCE86_06475 [QGL46724.1]
  GCE86_03800 [QGL46249.1]
  GCE86_05705 [QGL46589.1]
  GCE86_04060 [QGL46296.1]
  GCE86_04730 [QGL46420.1]
  GCE86_06570 [QGL46742.1]
  GCE86_20925 [QGL49262.1]
  GCE86_00160 [QGL51157.1]
  GCE86_05450 [QGL46552.1]
  GCE86_04540 [QGL46383.1]
  GCE86_23020 (MshA) [QGL49643.1]
  GCE86_17085 [QGL48587.1]
  GCE86_05475 [QGL46555.1]
  GCE86_25030 [QGL49991.1]
  GCE86_20655 [QGL49214.1]
  GCE86_30240 [QGL50936.1]
  GCE86_03930 [QGL51208.1]
  GCE86_03925 [QGL46272.1]
GT9
  GCE86_04560 [QGL46387.1]
  GCE86_27930 [QGL50512.1]
  GCE86_04530 [QGL46381.1]
  GCE86_03810 (fragment) [QGL51206.1]
  GCE86_03780 [QGL46246.1]
GT14
  GCE86_24955 (fragment) [QGL49979.1]
GT20
  GCE86_19515 [QGL49008.1]
  GCE86_17010 [QGL48573.1]
GT26
  GCE86_25925 [QGL50157.1]
GT28
  GCE86_16695 (MurG) [QGL48517.1]
GT39
  GCE86_29145 [QGL50733.1]
GT51
  GCE86_12590 [QGL47786.1]
  GCE86_25440 [QGL50068.1]
  GCE86_15490 [QGL48303.1]
  GCE86_20325 [QGL49156.1]
  GCE86_24265 [QGL49869.1]
  GCE86_19540 [QGL49011.1]
GT81
  GCE86_06575 [QGL46743.1]
GT87
  GCE86_00275 [QGL45616.1]
  GCE86_01620 [QGL45858.1]
  GCE86_25340 [QGL50049.1]
GT119
  GCE86_16700 [QGL48518.1]
  GCE86_25955 [QGL50162.1]
GT121
  GCE86_04065 [QGL46297.1]
GTnc
  GCE86_27935 [QGL50513.1]
  GCE86_03805 [QGL46250.1]
  GCE86_04075 [QGL46299.1]
  GCE86_05520 [QGL46560.1]
  GCE86_04535 [QGL46382.1]
  GCE86_03940 [QGL51209.1]
CE1
  GCE86_17380 [QGL48637.1]
CE1+CBM2
  GCE86_07200 [QGL46860.1]
CE4
  GCE86_23205 [QGL49677.1]
  GCE86_26755 [QGL50302.1]
  GCE86_05455 [QGL51231.1]
  GCE86_20385 [QGL49166.1]
CE4+GT2
  GCE86_11000 [QGL47507.1]
  GCE86_27060 [QGL50355.1]
  GCE86_09170 [QGL47200.1]
CE7
  GCE86_12925 [QGL47847.1]
CE9
  GCE86_23550 (NagA) [QGL49741.1]
CE14
  GCE86_21225 (MshB) [QGL49317.1]
  GCE86_30165 (McA) [QGL50922.1]
  GCE86_03195 [QGL46139.1]
CEnc+CBM2
  GCE86_14550 [QGL48138.1]
AA10
  GCE86_30725 [QGL51027.1]
AA10+CBM12
  GCE86_07385 [QGL46893.1]
AA10+CBM2
  GCE86_15615 [QGL48326.1]
  GCE86_02340 [QGL45993.1]
CBM2
  GCE86_28910 [QGL50692.1]
  GCE86_22565 [QGL49563.1]
  GCE86_03175 [QGL46135.1]
  GCE86_07345 [QGL46886.1]
  GCE86_15650 [QGL48333.1]
CBM2+GH18
  GCE86_03330 [QGL46165.1]
  GCE86_16935 [QGL48561.1]
  GCE86_20530 [QGL49193.1]
CBM2+GH48
  GCE86_15180 [QGL48246.1]
CBM2+GH6
  GCE86_20060 [QGL49107.1]
CBM2+GH62
  GCE86_14555 [QGL48139.1]
CBM4+GH9+CBM2
  GCE86_04360 [QGL46350.1]
CBM6
  GCE86_18460 [QGL48823.1]
CBM6+CBM13
  GCE86_18490 [QGL48828.1]
  GCE86_18485 [QGL48827.1]
CBM12+GH18
  GCE86_10590 [QGL47437.1]
CBM13
  GCE86_24850 [QGL49960.1]
  GCE86_30790 [QGL51039.1]
CBM13+GH43+CBM91
  GCE86_14615 [QGL48150.1]
CBM13+GH62
  GCE86_14600 [QGL48148.1]
CBM32
  GCE86_12110 [QGL47702.1]
CBM32+CBM32+CBM32+GH87
  GCE86_07330 [QGL46884.1]
CBM32+CBM32+GH55
  GCE86_07205 [QGL46861.1]
CBM42
  GCE86_14610 [QGL51395.1]
CBM48+GH13
  GCE86_06490 (TreZ) [QGL46727.1]
  GCE86_04030 (GlgB) [QGL46290.1]
  GCE86_06480 (GlgX) [QGL46725.1]
CBM50
  GCE86_26825 [QGL50315.1]
  GCE86_08845 [QGL47148.1]
CBM51
  GCE86_09550 [QGL47258.1]
CBM57+CBM57
  GCE86_08410 [QGL47073.1]
CBM57+CBMnc
  GCE86_24995 [QGL51563.1]
CBM63
  GCE86_00195 [QGL45603.1]
CBM92+CBM92
  GCE86_25485 [QGL50077.1]
  GCE86_26580 [QGL50272.1]
CBMnc
  GCE86_02280 [QGL45982.1]
  GCE86_02355 [QGL45996.1]
CBMnc+GH13
  GCE86_29335 [QGL50768.1]

Name of this entry: Micromonospora terminaliae DSM 101760.